Organism: Priestia aryabhattai. Proteins placed by automatic annotation (unreviewed entries).

Member: coproporphyrinogen III oxidase (coproporphyrin-forming) (EC 1.3.3.15). Genes: HNP21_004052 (A0A7W3NDF5), HNP21_005012 (A0A7W3RHL3)
  coproporphyrinogen III + 3 O2 = coproporphyrin III + 3 H2O2 [RHEA:43436]
Member: coproporphyrin ferrochelatase (EC 4.99.1.9). Genes: cpfC (HNP21_005013, A0A7W3RHT5)
  Fe-coproporphyrin III + 2 H(+) = coproporphyrin III + Fe(2+) [RHEA:49572]

Pathway: protoheme biosynthesis (porphyrin-containing compound metabolism) in Priestia aryabhattai.
